Type II secretion/Type IV pili in Nitrobacter hamburgensis X14

Genome GCF_000013885.1 (Alphaproteobacteria); 8 of 27 orthologous groups present.

- FimT, Type IV pilus assembly protein FimT or FimU (COG4970): NHAM_RS03825 (WP_041358697.1, 154 aa)
- GspD, Type II/type III secretion systems/type IV pilus secretin GspD/PulD/PilQ/YscC/InvG/EscC/HrcC,GspD/ SctC family (COG1450): NHAM_RS03845 (WP_157043530.1, 786 aa)
- GspE, Type II secretion system/type IV pilus assembly ATPase GspE/PulE/PilB (COG2804): NHAM_RS03840 (WP_011509326.1, 569 aa)
- GspF, Type II secretion system/type IV pilus membrane platform protein GspF/PulF/PilC (COG1459): NHAM_RS03835 (WP_011509325.1, 403 aa)
- GspM, Type II secretion system/type IV pilus alignment protein GspM/PulM/PilN (COG3166): NHAM_RS03805 (WP_011509319.1, 352 aa)
- GspO, Type II secretion system/type IV prepilin peptidase GspO/PulO/PilD (COG1989): NHAM_RS03790 (WP_011509316.1, 159 aa)
- GspO, Type II secretion system/type IV prepilin peptidase GspO/PulO/PilD (COG2165): NHAM_RS03820 (WP_011509322.1, 138 aa), NHAM_RS03830 (WP_011509324.1, 164 aa)
- PulJ, Type II secretion system protein PulJ/XcpW (COG4795): NHAM_RS03815 (WP_011509321.1, 245 aa)
Not found in this genome: EpsS (COG6003), GspC (COG3031), GspL (COG4972), GspN (COG6001), GspS (COG6002), ComE (COG4796), PilO (COG3167), FimV (COG3170), PilA (COG4969), PilE (COG4968), PilF (COG3063), PilJ (COG6004), PilT (COG2805), PilV (COG4967), PilW (COG4966), PilX (COG4726), PilY1 (COG3419), PilX2 (COG6006), PilY2 (COG6005)
